Organism: Leptospira noumeaensis. Proteins placed by automatic annotation (unreviewed entries).

Other members. Genes: EHQ24_10110 (A0A4R9I6N8)

Pathway: UDP-alpha-D-xylose biosynthesis (nucleotide-sugar biosynthesis) in Leptospira noumeaensis.
